One subsystem of phaeogem Ectocarpus subulatus, a genome-scale metabolic model of Ectocarpus subulatus: 4 reactions and 5 genes.

1. GalT
   UDP-α-D-galactose + an N-acetyl-β-D-glucosaminyl-R -> a type 2 histo-blood group antigen precursor disaccharide + H+ + UDP  (cytosol)
   Genes: (EsuBft541_12) or (EsuBft541_11) or (EsuBft541_13) or (EsuBft115_19)

2. 2.4.1.151-RXN
   UDP-α-D-galactose + a type 2 histo-blood group antigen precursor disaccharide -> an α-D-galactosyl-(1,3)-β-D-galactosyl-(1,4)-N-acetyl-D-glucosaminyl-R + H+ + UDP  (cytosol)
   Genes: EsuBft1618_4

3. RXN-15276
   UDP-α-D-galactose + an N-acetyl-β-D-glucosaminyl-(1,3)-β-D-galactosyl-(1,4)-N-acetyl-β-D-glucosaminyl-R -> an i antigen + H+ + UDP  (cytosol)
   Genes: (EsuBft541_12) or (EsuBft541_11) or (EsuBft541_13) or (EsuBft115_19)

4. RXN-15278
   UDP-α-D-galactose + a β-D-Gal-(1→4)-β-D-GlcNAc-(1→3)-[β-D-GlcNAc-(1→6)]-β-D-Gal-(1→4)-β-D-GlcNAc-R -> an I antigen + H+ + UDP  (cytosol)
   Genes: (EsuBft541_12) or (EsuBft541_11) or (EsuBft541_13) or (EsuBft115_19)

Subsystem: terminal O-glycans residues modification (via type 2 precursor disaccharide)